# RNA degradation - Hoskinsella hominis
KEGG pathway ehn03018
Organism: Hoskinsella hominis (Prokaryotes > Bacteria > other Bacillota > Hoskinsella)
Projected from a reference pathway through KEGG orthologs, so not all of it need apply to this organism.
Class: Genetic Information Processing > Folding, sorting and degradation

The correct processing, quality control and turnover of cellular RNA molecules are critical to many aspects in the expression of genetic information. In eukaryotes, two major pathways of mRNA decay exist and both pathways are initiated by poly(A) shortening of the mRNA. In the 5' to 3' pathway, this is followed by decapping which then permits the 5' to 3' exonucleolytic degradation of transcripts. In the 3' to 5' pathway, the exosome, a large multisubunit complex, plays a key role. The exosome exists in archaeal cells, too. In bacteria, endoribonuclease E, a key enzyme involved in RNA decay and processing, organizes a protein complex called degradosome. RNase E or R interacts with the phosphate-dependent exoribonuclease polynucleotide phosphorylase, DEAD-box helicases, and additional factors in the RNA-degrading complex.

[Genes]
* eno (H9Q80_19315): phosphopyruvate hydratase [K01689; EC 4.2.1.11]
* pnp (H9Q80_17815): polyribonucleotide nucleotidyltransferase [K00962; EC 2.7.7.8]
* rnr (H9Q80_19230): ribonuclease R [K12573; EC 3.1.13.1]
* H9Q80_08300: DEAD/DEAH box helicase [K05592; EC 5.6.2.7]
* recQ (H9Q80_07380): DNA helicase RecQ [K03654; EC 5.6.2.4]
* rny (H9Q80_15770): ribonuclease Y [K18682; EC 3.1.-.-]
* H9Q80_15790: ribonuclease J [K12574; EC 3.1.-.-]
* H9Q80_18250: ribonuclease J [K12574; EC 3.1.-.-]
* pfkA (H9Q80_15110): 6-phosphofructokinase [K00850; EC 2.7.1.11]
* dnaK (H9Q80_14325): molecular chaperone DnaK [K04043]
* groL (H9Q80_15175): chaperonin GroEL [K04077; EC 5.6.1.7]
